A KEGG organism pathway
Organism: Acidihalobacter prosperus (Prokaryotes > Bacteria > other Gammaproteobacteria > Acidihalobacter)
Derived from the reference map by orthology, which does not show that the pathway is active here.

[Genes]
* BI364_09375: single-stranded-DNA-specific exonuclease RecJ [K07462; EC 3.1.-.-]
* BI364_12515: single-stranded DNA-binding protein [K03111]
* BI364_07265: hypothetical protein [K03111]
* BI364_00015: hypothetical protein [K03629]
* BI364_06045: DNA repair protein RecO [K03584]
* BI364_05940: recombination protein RecR [K06187]
* BI364_13380: recombinase RecA [K03553]
* BI364_14255: Holliday junction DNA helicase RuvA [K03550]
* BI364_14250: Holliday junction DNA helicase RuvB [K03551; EC 5.6.2.4]
* BI364_14260: crossover junction endodeoxyribonuclease RuvC [K01159; EC 3.1.21.10]
* BI364_00475: ATP-dependent DNA helicase RecG [K03655; EC 5.6.2.4]
* BI364_06955: hypothetical protein [K03655; EC 5.6.2.4]
* BI364_15030: exodeoxyribonuclease V subunit beta [K03582; EC 3.1.11.5]
* BI364_15035: exodeoxyribonuclease V subunit gamma [K03583; EC 3.1.11.5]
* BI364_15025: exodeoxyribonuclease V subunit alpha [K03581; EC 3.1.11.5]
* BI364_09780: DNA polymerase III subunit alpha [K02337; EC 2.7.7.7]
* BI364_00010: DNA polymerase III subunit beta [K02338; EC 2.7.7.7]
* BI364_10150: DNA polymerase III subunit beta [K02338; EC 2.7.7.7]
* BI364_05930: DNA polymerase III, subunit gamma and tau [K02343; EC 2.7.7.7]
* BI364_12245: DNA polymerase III subunit delta [K02340; EC 2.7.7.7]
* BI364_09105: DNA polymerase III subunit delta' [K02341; EC 2.7.7.7]
* BI364_05635: DNA polymerase III subunit epsilon [K02342; EC 2.7.7.7]
* BI364_10795: hypothetical protein [K02339; EC 2.7.7.7]
* BI364_16495: primosomal protein N' [K04066; EC 5.6.2.4]

The pathway described above: Homologous recombination - Acidihalobacter prosperus
KEGG pathway aprs03440
Class: Genetic Information Processing > Replication and repair
